Glycine and Serine Metabolism in Chloroflexus aggregans DSM 9485
Subsystem of EMBL GEMs Chloroflexus aggregans DSM 9485, a genome-scale metabolic model of Chloroflexus aggregans DSM 9485. It holds 9 reactions and 10 genes.
The model file names no subsystems; reactions are grouped by the subsystem or pathway that their identifiers have in BiGG, VMH, KEGG or MetaCyc, so a group may be only a fragment of its pathway.

1. D-serine dehydrogenase
   NADP+ + D-Serine <=> 2-Aminomalonate semialdehyde + H+ + NADPH  (cytosol)
   Genes: WP_012616574.1

2. L-serine dehydrogenase, EC 1.1.1.276
   NADP+ + L-Serine <=> 2-Aminomalonate semialdehyde + H+ + NADPH  (cytosol)
   Genes: WP_012616574.1

3. Glycerate kinase, EC 2.7.1.31
   ATP + (R)-Glycerate => D-Glycerate 2-phosphate + ADP + H+  (cytosol)
   Genes: WP_015942080.1

4. Phosphoglycerate dehydrogenase, EC 1.1.1.95
   3-Phospho-D-glycerate + NAD+ => 3-Phosphohydroxypyruvate + H+ + NADH  (cytosol)
   Genes: WP_015942303.1

5. Phosphoserine transaminase, EC 2.6.1.52
   3-Phosphohydroxypyruvate + L-Glutamate => 2-Oxoglutarate + O-Phospho-L-serine  (cytosol)
   Genes: WP_015941174.1

6. Phosphoserine phosphatase (L-serine), EC 3.1.3.3
   H2O + O-Phospho-L-serine => Phosphate + L-Serine  (cytosol)

7. Glycine hydroxymethyltransferase, reversible, EC 2.1.2.1
   L-Serine + 5,6,7,8-Tetrahydrofolate <=> Glycine + H2O + 5,10-Methylenetetrahydrofolate  (cytosol)
   Genes: WP_015942155.1

8. Glycine C-acetyltransferase, EC 2.3.1.37
   Acetyl-CoA + Glycine <=> L-2-Amino-3-oxobutanoate + CoA  (cytosol)
   Genes: WP_012615697.1

9. L-serine deaminase, EC 4.3.1.19
   L-Serine => Ammonium + Pyruvate  (cytosol)
   Genes: WP_012615362.1 or WP_012616552.1 or WP_015941062.1 or WP_041471146.1